1-deoxy-D-xylulose 5-phosphate biosynthesis in Halanaerobium kushneri

Class: Metabolic intermediate biosynthesis. Proteins placed by automatic annotation (unreviewed entries).

Sub-pathway: 1-deoxy-D-xylulose 5-phosphate from D-glyceraldehyde 3-phosphate and pyruvate
Step 1 of 1: 1-deoxy-D-xylulose-5-phosphate synthase (EC 2.2.1.7). Genes: dxs (SAMN05421834_101305, A0A1N6Q3A3)
  D-glyceraldehyde 3-phosphate + pyruvate + H(+) = 1-deoxy-D-xylulose 5-phosphate + CO2 [RHEA:12605]
